A KEGG organism pathway
Organism: Streptomyces peucetius subsp. caesius (Prokaryotes > Bacteria > Actinomycetota > Streptomyces)
The steps and any description are KEGG's general ones. This genome's genes are matched to them by orthology.

[Reactions]
* L-Tryptophan => L-Formylkynurenine. L-Tryptophan + Oxygen <=> L-Formylkynurenine (R00678, EC 1.13.11.11). Catalysed by tryptophan 2,3-dioxygenase: CGZ69_19125.
* 3-Hydroxy-L-kynurenine => 3-Hydroxyanthranilate. 3-Hydroxy-L-kynurenine + H2O <=> 3-Hydroxyanthranilate + L-Alanine (R02668, EC 3.7.1.3). Catalysed by kynureninase: kynU (CGZ69_19130).
* 2-Amino-3-carboxymuconate semialdehyde => 2-Aminomuconate semialdehyde. 2-Amino-3-carboxymuconate semialdehyde <=> 2-Aminomuconate semialdehyde + CO2 (R04323, EC 4.1.1.45). Catalysed by aminocarboxymuconate-semialdehyde decarboxylase: CGZ69_33730.
* 3-Hydroxyanthranilate => Cinnavalininate. 2 3-Hydroxyanthranilate + 4 Oxygen <=> Cinnavalininate + 2 Superoxide + 2 Hydrogen peroxide + 2 H+ (R02670, EC 1.11.1.21, 1.11.1.6). Catalysed by catalase: CGZ69_23565, CGZ69_29695; catalase-peroxidase: katG (CGZ69_02175).
* Indole-3-acetaldehyde => Indole-3-acetate. Indole-3-acetaldehyde + NAD+ + H2O <=> Indole-3-acetate + NADH + H+ (R02678, EC 1.2.1.3). Catalysed by aldehyde dehydrogenase (NAD+): CGZ69_10460, CGZ69_19755, CGZ69_22150, CGZ69_34025.
* (Indol-3-yl)acetamide => Indole-3-acetate. (Indol-3-yl)acetamide + H2O <=> Indole-3-acetate + Ammonia (R03096, EC 3.5.1.4). Catalysed by amidase: CGZ69_29990, CGZ69_30375.
* L-Formylkynurenine => Formylanthranilate. L-Formylkynurenine + H2O <=> Formylanthranilate + L-Alanine (R03936, EC 3.7.1.3). Catalysed by kynureninase: kynU.
* L-Kynurenine => Anthranilate. L-Kynurenine + H2O <=> Anthranilate + L-Alanine (R00987, EC 3.7.1.3). Catalysed by kynureninase: kynU.
* 2-Oxoadipate => Glutaryl-CoA. 2-Oxoadipate + CoA + NAD+ <=> Glutaryl-CoA + CO2 + NADH + H+ (R01933, EC 1.2.1.-). Catalysed by dihydrolipoyl dehydrogenase: lpdA (CGZ69_09445), lpdA (CGZ69_32300).
* Glutaryl-CoA => Crotonoyl-CoA. Glutaryl-CoA + Electron-transferring flavoprotein <=> Crotonoyl-CoA + Reduced electron-transferring flavoprotein + CO2 (R02488, EC 1.3.8.6). Catalysed by glutaryl-CoA dehydrogenase: CGZ69_07335.
* Crotonoyl-CoA => (S)-3-Hydroxybutanoyl-CoA. (S)-3-Hydroxybutanoyl-CoA <=> Crotonoyl-CoA + H2O (R03026, EC 4.2.1.17). Catalysed by enoyl-CoA hydratase: CGZ69_25135; 3-hydroxyacyl-CoA dehydrogenase / enoyl-CoA hydratase / 3-hydroxybutyryl-CoA epimerase: CGZ69_31655.
* (S)-3-Hydroxybutanoyl-CoA => Acetoacetyl-CoA. (S)-3-Hydroxybutanoyl-CoA + NAD+ <=> Acetoacetyl-CoA + NADH + H+ (R01975, EC 1.1.1.35). Catalysed by 3-hydroxyacyl-CoA dehydrogenase / enoyl-CoA hydratase / 3-hydroxybutyryl-CoA epimerase: CGZ69_31655.
* Acetoacetyl-CoA => Acetyl-CoA. 2 Acetyl-CoA <=> CoA + Acetoacetyl-CoA (R00238, EC 2.3.1.9). Catalysed by acetyl-CoA C-acetyltransferase: CGZ69_02425, CGZ69_13965, CGZ69_24845, CGZ69_31290, CGZ69_31650.
* 5-Hydroxyindoleacetaldehyde => 5-Hydroxyindoleacetate. 5-Hydroxyindoleacetaldehyde + NAD+ + H2O <=> 5-Hydroxyindoleacetate + H+ + NADH (R04903, EC 1.2.1.3). Catalysed by aldehyde dehydrogenase (NAD+): CGZ69_10460, CGZ69_19755, CGZ69_22150, CGZ69_34025.

This pathway is Tryptophan metabolism - Streptomyces peucetius subsp. caesius.
KEGG pathway speu00380
Class: Metabolism > Amino acid metabolism
